Organism: Rattus norvegicus (translated from human by orthology)

Regulation collected from pathway and interaction resources:
- Phosphorylation at Ser18 by Cdk1 [SIGNOR; PMID 12411508]
- Phosphorylation at Ser76 by Chek1 [SIGNOR; PMID 20068082]; Gsk3b [SIGNOR; PMID 20348946]
- Phosphorylation at Ser79 by Csnk1a1 [SIGNOR; PMID 20348946]
- Phosphorylation at Thr80 by Plk3 [SIGNOR; PMID 18167338]
- Phosphorylation at Ser82 by Csnk1a1 [SIGNOR; PMID 20348946]
- Phosphorylation at Ser116 by Cdk1 [SIGNOR; PMID 12411508]
- Phosphorylation at Ser124 by Chek1 [SIGNOR; PMID 20068082]
- Phosphorylation at Ser178 by Chek1 [SIGNOR; PMID 20068082]
- Phosphorylation at Ser264 by Cdk2 [SIGNOR; PMID 17110335]
- Phosphorylation at Ser283 by Chek1 [SIGNOR; PMID 20068082]
- Phosphorylation at Ser297 by Rps6ka1 [PhosphoSite, SIGNOR; PMID 23708659]
- Phosphorylation at Thr508 by Chek1 [SIGNOR; PMID 20068082]

Target: Cdc25a
Identifier: P48965
Protein name: M-phase inducer phosphatase 1